Lipids in Leptospira wolbachii serovar Codice str CDC
Subsystem of EMBL GEMs Leptospira wolbachii serovar Codice str CDC, a genome-scale metabolic model of Leptospira wolbachii serovar Codice str CDC. It holds 5 reactions and 3 genes.
The model file names no subsystems; reactions are grouped by the subsystem or pathway that their identifiers have in BiGG, VMH, KEGG or MetaCyc, so a group may be only a fragment of its pathway.

reaction | equation | compartment | EC | gene rule | PMID
ACACT5r_1: Acetyl CoA C acyltransferase  decanoyl CoA | Acetyl-CoA + Decanoyl CoA <-> 3-Oxododecanoyl-CoA + CoA | cytosol | 2.3.1.16 | - | -
ACACT6r_1: Acetyl CoA C acyltransferase  dodecanoyl CoA | Acetyl-CoA + Dodecanoyl CoA n C120CoA <-> 3-Oxotetradecanoyl-CoA + CoA | cytosol | - | - | -
ACOAD20: Acyl CoA dehydrogenase  2 methylbutnoyl CoA | O2 + 2 2-Methylbutanoyl-CoA -> 2 H2O + 2 Trans-2-Methylbut-2-enoyl-CoA | cytosol | 1.3.99.2 | WP_015681564.1 or WP_015682341.1 | -
ACOAD4_1: Acyl CoA dehydrogenase  decanoyl CoA | NAD+ + Decanoyl CoA <-> Trans-Dec-2-enoyl-CoA + H+ + NADH | cytosol | 1.1.1, 1.3.99.3 | WP_015682795.1 | -
ACOAD5_1: Acyl CoA dehydrogenase  dodecanoyl CoA | NAD+ + Dodecanoyl CoA n C120CoA <-> H+ + NADH + Trans Dodec 2 enoyl CoA | cytosol | - | WP_015682795.1 | -

Genes: WP_015681564.1, WP_015682341.1, WP_015682795.1